Organism: Aquilegia oxysepala
Source: MapMan bin assignment (PLAZA 5.0)

Genes assigned to this bin (1):
- Aqoxy2G03778

MapMan bin: Coenzyme metabolism > prenylquinone biosynthesis > ubiquinone biosynthesis > hydroxylase (COQ6)
Identifier: 7.8.3.4
Parent bin: Coenzyme metabolism > prenylquinone biosynthesis > ubiquinone biosynthesis
